Organism: Piscirickettsia salmonis LF-89 ATCC VR-1361, genome GCF_000300295.4 (Gammaproteobacteria); 4 of 12 orthologous groups of one pathway present.

- RlmE, 23S rRNA U2552 (ribose-2'-O)-methylase RlmE/FtsJ (COG0293; EC 2.1.1.166): PSLF89_RS13835 (WP_017377603.1, 208 aa)
  uridine(2552) in 23S rRNA + S-adenosyl-L-methionine = 2'-O-methyluridine(2552) in 23S rRNA + S-adenosyl-L-homocysteine + H(+)
- RlmH, 23S rRNA pseudoU1915 N3-methylase RlmH (COG1576; EC 2.1.1.177): PSLF89_RS31765 (WP_016210381.1, 156 aa)
  pseudouridine(1915) in 23S rRNA + S-adenosyl-L-methionine = N(3)-methylpseudouridine(1915) in 23S rRNA + S-adenosyl-L-homocysteine + H(+)
- RlmN, 23S rRNA A2503 and tRNA A37 adenine C2-methylase RlmN (COG0820; EC 2.1.1.192): PSLF89_RS22915 (WP_017376084.1, 376 aa)
  (1) adenosine(2503) in 23S rRNA + 2 reduced [2Fe-2S]-[ferredoxin] + 2 S-adenosyl-L-methionine = 2-methyladenosine(2503) in 23S rRNA + 5'-deoxyadenosine + L-methionine + 2 oxidized [2Fe-2S]-[ferredoxin] + S-adenosyl-L-homocysteine. (2) adenosine(37) in tRNA + 2 reduced [2Fe-2S]-[ferredoxin] + 2 S-adenosyl-L-methionine = 2-methyladenosine(37) in tRNA + 5'-deoxyadenosine + L-methionine + 2 oxidized [2Fe-2S]-[ferredoxin] + S-adenosyl-L-homocysteine
- RluA, 23S rRNA- or tRNA-specific pseudouridine synthase RluA (COG0564; EC 5.4.99.28;EC 5.4.99.29): PSLF89_RS23010 (WP_017377896.1, 318 aa), PSLF89_RS23575 (WP_017377426.1, 213 aa), PSLF89_RS27195 (WP_017376696.1, 316 aa)
  uridine(32) in tRNA = pseudouridine(32) in tRNA; uridine(746) in 23S rRNA = pseudouridine(746) in 23S rRNA
Not found in this genome: RlmF (COG3129), RlmJ (COG2961), RlmK (COG1092), RlmL (COG0116), RlmM (COG2933), RlhA (COG0826), MrnC (COG1939), YhaM (COG3481)

Pathway or system: 23S rRNA modification.
